Organism: Halovibrio variabilis. Proteins placed by automatic annotation (unreviewed entries).

Other members. Genes: mdoG (HVA01_20110, A0A511UP24)

Pathway: osmoregulated periplasmic glucan (OPG) biosynthesis (glycan metabolism) in Halovibrio variabilis.
